A KEGG organism pathway
Organism: Halarcobacter ebronensis (Prokaryotes > Bacteria > Campylobacterota > Halarcobacter)
The steps and any description are KEGG's general ones. This genome's genes are matched to them by orthology.

## Genes
secY (AEBR_0952): preprotein translocase SecYEG, SecY subunit [K03076]
secE (AEBR_2525): preprotein translocase SecYEG, SecE subunit [K03073]
secG (AEBR_2984): preprotein translocase SecYEG, SecG subunit [K03075]
secD (AEBR_0558): protein-export membrane protein SecD [K03072]
secF (AEBR_0559): protein-export membrane protein SecF [K03074]
yajC (AEBR_0557): preprotein translocase subunit YajC [K03210]
oxaA (AEBR_2284): membrane protein insertase, YidC/Oxa1 family [K03217]
secA (AEBR_1762): preprotein translocase, SecA subunit [K03070; EC 7.4.2.8]
ffh (AEBR_2454): signal recognition particle protein [K03106; EC 3.6.5.4]
srpB (AEBR_0023): bacterial signal recognition particle RNA (4.5S RNA) [K01983]
ftsY (AEBR_1953): cell division protein FtsY [K03110]
AEBR_0361: twin arginine translocation system, TatA/E family protein [K03116]
tatB (AEBR_1717): twin arginine translocation system, TatB protein [K03117]
tatC (AEBR_1718): twin arginine translocation system, TatC protein [K03118]
lepB (AEBR_0874): leader peptidase (signal peptidase I) [K03100; EC 3.4.21.89]
lspA (AEBR_0297): prolipoprotein signal peptidase II [K03101; EC 3.4.23.36]

This pathway is Protein export - Halarcobacter ebronensis.
KEGG pathway hebr03060
Class: Genetic Information Processing > Folding, sorting and degradation
